Pathway: Non-homologous end-joining - Oryx dammah (scimitar-horned oryx)
KEGG pathway oda03450
Organism: Oryx dammah (scimitar-horned oryx) (Eukaryotes > Animals > Mammals > Artiodactyla)
The steps and any description are KEGG's general ones. This genome's genes are matched to them by orthology.
Class: Genetic Information Processing > Replication and repair

[Genes]
- DNTT (120873741): DNA nucleotidylexotransferase [K00977; EC 2.7.7.31]
- POLL (120873544): DNA polymerase lambda [K03512; EC 2.7.7.7, 4.2.99.-]
- POLM (120877505): DNA polymerase mu [K03513; EC 2.7.7.7]
- FEN1 (120874544): flap endonuclease 1 [K04799; EC 3.1.-.-]
- PRKDC (120878553): DNA-dependent protein kinase catalytic subunit [K06642; EC 2.7.11.1]
- LIG4 (120883261): DNA ligase 4 [K10777; EC 6.5.1.1]
- MRE11 (120876126): double-strand break repair protein MRE11 [K10865]
- RAD50 (120864747): DNA repair protein RAD50 [K10866; EC 3.6.-.-]
- XRCC6 (120857589): X-ray repair cross-complementing protein 6 [K10884]
- XRCC5 (120854513): ATP-dependent DNA helicase 2 subunit 2 [K10885]
- XRCC4 (120863302): DNA-repair protein XRCC4 [K10886]
- DCLRE1C (120869585): DNA cross-link repair 1C protein [K10887; EC 3.1.-.-]
- NHEJ1 (120854355): non-homologous end-joining factor 1 [K10980]
